Protein lipoylation via endogenous pathway in Cereibacter azotoformans

Class: Protein modification. Proteins placed by automatic annotation (unreviewed entries).

Sub-pathway: protein N(6)-(lipoyl)lysine from octanoyl-[acyl-carrier-protein]
Step 1 of 2: lipoyl(octanoyl) transferase (EC 2.3.1.181). Genes: lipB (C8J28_10978, A0A2T5K6S9)
  octanoyl-[ACP] + L-lysyl-[protein] = N(6)-octanoyl-L-lysyl-[protein] + holo-[ACP] + H(+) [RHEA:17665]
Step 2 of 2: lipoyl synthase (EC 2.8.1.8). Genes: lipA (C8J28_11398, A0A2T5K0J7)
  [[Fe-S] cluster scaffold protein carrying a second [4Fe-4S](2+) cluster] + N(6)-octanoyl-L-lysyl-[protein] + 2 oxidized [2Fe-2S]-[ferredoxin] + 2 S-adenosyl-L-methionine + 4 H(+) = [[Fe-S] cluster scaffold protein] + N(6)-[(R)-dihydrolipoyl]-L-lysyl-[protein] + 4 Fe(3+) + 2 hydrogen sulfide + 2 5'-deoxyadenosine + 2 L-methionine + 2 reduced [2Fe-2S]-[ferredoxin] [RHEA:16585]
